Organism: Lotus japonicus
Source: MapMan bin assignment (PLAZA 5.0)

Genes assigned to this bin (1):
- Lj6g0021650

MapMan bin: Lipid metabolism > phytosterol biosynthesis > phytosterol homeostasis > regulatory protein (HISE1)
Identifier: 5.5.5.1
Parent bin: Lipid metabolism > phytosterol biosynthesis > phytosterol homeostasis
